# Protein biosynthesis > ribosome biogenesis > large ribosomal subunit (LSU) > LSU proteome > component RPL37

Organism: Trochodendron aralioides
Source: MapMan bin assignment (PLAZA 5.0)

Genes assigned to this bin (5):
TAR636G3422, TAR362G1234, TAR624G0397, TAR383G0862, TAR626G0943

Identifier: 17.1.2.1.39
Parent bin: Protein biosynthesis > ribosome biogenesis > large ribosomal subunit (LSU) > LSU proteome
